# Cell cycle organisation > cytokinesis > phragmoplast microtubule organization > microtubule-associated protein (MAP65-2)

Organism: Beta vulgaris
Source: MapMan bin assignment (PLAZA 5.0)

Genes assigned to this bin (1):
- EL10Ac4g07690

Identifier: 13.4.3.6
Parent bin: Cell cycle organisation > cytokinesis > phragmoplast microtubule organization
